Organism: Physcomitrium patens. PlantSEED functional roles with their genes and reactions; genes were assigned by protein similarity to curated Arabidopsis enzymes.

Ribulose bisphosphate carboxylase small chain (EC 4.1.1.39)
  genes: Phpat.012G022100.1, Phpat.022G002200.1, Phpat.019G005800.1, Phpat.012G045500.1, Phpat.003G053900.1, Phpat.003G078600.1, Phpat.019G009600.1, Phpat.004G042400.1, Phpat.003G047900.1, Phpat.013G053900.1, Phpat.003G047400.1, Phpat.013G054900.1, Phpat.002G018000.1, Phpat.004G017400.1, Phpat.013G054400.1, Phpat.015G084200.1, Phpat.003G072900.1, Phpat.012G043900.1, Phpat.022G026900.1, Phpat.012G022000.1, Phpat.003G078800.1, Phpat.013G054200.1, Phpat.012G070800.1, Phpat.015G084300.1, Phpat.003G054000.1, Phpat.013G054500.1, Phpat.019G005900.1, Phpat.004G047800.1
  O2 + D-Ribulose 1,5-bisphosphate => 2 H+ + 3-Phosphoglycerate + 2-Phosphoglycolate
  H2O + CO2 + D-Ribulose 1,5-bisphosphate <=> 2 H+ + 2 3-Phosphoglycerate
D-glycerate 3-kinase (EC 2.7.1.31), plant type
  genes: Phpat.018G055600.1
  ATP + Glycerate <=> ADP + H+ + 3-Phosphoglycerate
Glutamate-glyoxylate aminotransferase (EC 2.6.1.4)
  genes: Phpat.025G004100.1, Phpat.016G026000.1, Phpat.005G039400.1
  2-Oxoglutarate + Glycine <=> L-Glutamate + Glyoxalate
L-alanine:glyoxylate aminotransferase (EC 2.6.1.44)
  genes: Phpat.025G004100.1, Phpat.016G026000.1, Phpat.005G039400.1, Phpat.010G087500.1, Phpat.001G096200.1, Phpat.010G022700.1, Phpat.021G044000.1, Phpat.018G026500.1
  2-Oxoglutarate + Glycine <=> L-Glutamate + Glyoxalate
  L-Alanine + Glyoxalate <=> Pyruvate + Glycine
Glycolate oxidase (EC 1.1.3.15)
  genes: Phpat.010G025200.1, Phpat.018G068000.1, Phpat.022G028200.1, Phpat.019G012100.1, Phpat.004G110800.1
  O2 + Glycolate => H2O2 + Glyoxalate
Serine--glyoxylate aminotransferase (EC 2.6.1.45)
  genes: Phpat.001G096200.1, Phpat.010G022700.1, Phpat.021G044000.1, Phpat.018G026500.1
  Glyoxalate + L-Serine <=> Glycine + Hydroxypyruvate
NADH-dependent hydroxypyruvate reductase (EC 1.1.1.29)
  genes: Phpat.019G068500.1, Phpat.018G040600.1
  NAD + Glycerate <=> NADH + H+ + Hydroxypyruvate
5,10-methenyltetrahydrofolate to 5-formyltetrahydrofolate hydrolase
  genes: Phpat.001G111000.1, Phpat.014G034900.1, Phpat.015G027900.1, Phpat.004G042600.1, Phpat.009G051300.1, Phpat.004G079200.1, Phpat.012G055900.1, Phpat.013G002200.1, Phpat.013G002400.1
  H2O + 5-10-Methenyltetrahydrofolate <=> H+ + 5-Formyltetrahydrofolate
Phosphoglycolate phosphatase (EC 3.1.3.18)
  genes: Phpat.019G031200.1, Phpat.002G011400.1, Phpat.014G081000.1
  H2O + 2-Phosphoglycolate => Phosphate + Glycolate
Serine hydroxymethyltransferase (EC 2.1.2.1)
  genes: Phpat.001G111000.1, Phpat.014G034900.1, Phpat.015G027900.1, Phpat.004G042600.1, Phpat.009G051300.1, Phpat.004G079200.1, Phpat.012G055900.1, Phpat.013G002200.1, Phpat.013G002400.1
  H2O + Glycine + 5-10-Methylenetetrahydrofolate <=> L-Serine + Tetrahydrofolate
Aminomethyltransferase (glycine cleavage system T protein) (EC 2.1.2.10)
  genes: Phpat.004G053800.1, Phpat.012G033400.1
  NAD + Glycine + Tetrahydrofolate <=> NADH + CO2 + NH3 + 5-10-Methylenetetrahydrofolate
Dihydrolipoamide dehydrogenase of glycine cleavage system, L protein (EC 1.8.1.4)
  genes: Phpat.014G104900.1, Phpat.017G052600.1
  NAD + Glycine + Tetrahydrofolate <=> NADH + CO2 + NH3 + 5-10-Methylenetetrahydrofolate
Glycine cleavage system H protein
  genes: Phpat.019G039900.1, Phpat.008G060500.1
  NAD + Glycine + Tetrahydrofolate <=> NADH + CO2 + NH3 + 5-10-Methylenetetrahydrofolate
Glycine dehydrogenase [decarboxylating] (glycine cleavage system P protein) (EC 1.4.4.2)
  genes: Phpat.027G022000.1, Phpat.016G016600.1, Phpat.016G016500.1
  NAD + Glycine + Tetrahydrofolate <=> NADH + CO2 + NH3 + 5-10-Methylenetetrahydrofolate

PlantSEED subsystem: Photorespiration (oxidative C2 cycle).
Class: Central Carbon
MetaCyc pathways covered: photorespiration